Organism: Lactuca sativa
Source: MapMan bin assignment (PLAZA 5.0)

Ribokinase (1):
Lsat_1_v5_gn_7_100340

MapMan bin: Carbohydrate metabolism > ribose metabolism
Identifier: 3.8
Parent bin: Carbohydrate metabolism
Child terms with annotated genes: Carbohydrate metabolism > ribose metabolism > ribokinase (1)
